Murein Recycling in Clostridium tepidum IEH 97212
Subsystem of EMBL GEMs Clostridium tepidum IEH 97212, a genome-scale metabolic model of Clostridium tepidum IEH 97212. It holds 9 reactions and 8 genes.
The model file names no subsystems; reactions are grouped by the subsystem or pathway that their identifiers have in BiGG, VMH, KEGG or MetaCyc, so a group may be only a fragment of its pathway.

- L-alanine-L-glutamate + H2O -> L-Alanine + L-Glutamate in the cytosol. L-alanyl-gamma-L-glutamate peptidase (EC 3.4.13.18), encoded by WP_089152959.1.
- H2O + Two disacharide linked murein units, tetrapeptide corsslinked tetrapeptide (A2pm->D-ala) (middle of chain) -> Two linked disacharide tetrapeptide murein units (uncrosslinked, middle of chain) in the periplasm. Murein D,D-endopeptidase (murein4px4p) (periplasm), no gene assigned.
- Two linked disacharide tetrapeptide murein units (uncrosslinked, middle of chain) -> 2 N-Acetyl-D-glucosamine(anhydrous)N-Acetylmuramyl-tetrapeptide in the periplasm. Murein lytic transglycosylase (murein4p4p) (periplasm), encoded by WP_078024072.1 or WP_078024501.1.
- N-Acetyl-D-glucosamine(anhydrous)N-Acetylmuramyl-tetrapeptide + H2O -> L-alanine-D-glutamate-meso-2,6-diaminoheptanedioate-D-alanine + N-Acetyl-D-glucosamine(anhydrous)N-Acetylmuramic acid in the periplasm. N-Acetyl-D-glucosamine(anhydrous)N-Acetylmuramyl-tetrapeptide amidase (periplasm), encoded by WP_078023693.1 or WP_078024385.1.
- H2O + Two disacharide linked murein units, tripeptide crosslinked tripeptide (A2pm->A2pm) (middle of chain) -> Two linked disacharide tripeptide murein units (uncrosslinked, middle of chain) in the periplasm. Murein L,D-endopeptidase (murein3px3p) (periplasm), encoded by WP_078023079.1 or WP_078024732.1 or WP_078024937.1.
- Two linked disacharide tripeptide murein units (uncrosslinked, middle of chain) -> 2 N-Acetyl-D-glucosamine(anhydrous)N-Acetylmuramyl-tripeptide in the periplasm. Murein lytic transglycosylase (murein3p3p) (periplasm), encoded by WP_078024072.1 or WP_078024501.1.
- N-Acetyl-D-glucosamine(anhydrous)N-Acetylmuramyl-tripeptide + H2O -> L-alanine-D-glutamate-meso-2,6-diaminoheptanedioate + N-Acetyl-D-glucosamine(anhydrous)N-Acetylmuramic acid in the periplasm. N-Acetyl-D-glucosamine(anhydrous)N-Acetylmuramyl-tripeptide amidase (periplasm), encoded by WP_078023693.1 or WP_078024385.1.
- H2O + Two disacharide linked murein units, pentapeptide corsslinked tripeptide (A2pm->A2pm) (middle of chain) -> Two linked disacharide pentapeptide and tripeptide murein units (uncrosslinked, middle of chain) in the periplasm. Murein L,D-endopeptidase (murein5px3p) (periplasm), encoded by WP_078023079.1 or WP_078024732.1 or WP_078024937.1.
- Two linked disacharide tetrapeptide and tripeptide murein units (uncrosslinked, middle of chain) -> N-Acetyl-D-glucosamine(anhydrous)N-Acetylmuramyl-tripeptide + N-Acetyl-D-glucosamine(anhydrous)N-Acetylmuramyl-tetrapeptide in the periplasm. Murein lytic transglycosylase (murein4p3p) (periplasm), encoded by WP_078024072.1 or WP_078024501.1.

Genes: WP_078023693.1, WP_078024385.1, WP_089152959.1, WP_078023079.1, WP_078024732.1, WP_078024937.1, WP_078024072.1, WP_078024501.1